Pimeloyl-CoA biosynthesis in Treponema saccharophilum DSM 2985

Class: Metabolic intermediate metabolism. Proteins placed by automatic annotation (unreviewed entries).

Sub-pathway: pimeloyl-CoA from pimelate
Step 1 of 1: 6-carboxyhexanoate--CoA ligase (EC 6.2.1.14). Genes: bioW (TresaDRAFT_2069, H7EIX0)
  heptanedioate + ATP + CoA = 6-carboxyhexanoyl-CoA + AMP + diphosphate [RHEA:14781]
